[NiFe] hydrogenase maturation in Streptomyces chromofuscus

Class: Protein modification. Proteins placed by automatic annotation (unreviewed entries).

Member. Genes: sccontig008-8 (H6UNY1)
  C-terminal L-cysteinyl-[HypE protein] + carbamoyl phosphate + ATP + H2O = C-terminal S-carboxamide-L-cysteinyl-[HypE protein] + AMP + phosphate + diphosphate + H(+) [RHEA:55636]
